EMBL GEMs Microbacterium chocolatum SIT 101: PHAs Metabolism
Organism: Microbacterium chocolatum SIT 101
8 reactions and 1 gene.
The model file names no subsystems; reactions are grouped by the subsystem or pathway that their identifiers have in BiGG, VMH, KEGG or MetaCyc, so a group may be only a fragment of its pathway.

1. 3 Hydroxyacyl ACPCoA Transacylase (3HAACOAT120)
   (R)-3-Hydroxydodecanoyl-[acyl-carrier protein] + CoA <-> Acyl carrier protein + (R)-3-Hydroxydodecanoyl-CoA  (cytosol)

2. 3 Hydroxyacyl ACPCoA Transacylase (3HAACOAT140)
   (R)-3-Hydroxytetradecanoyl-[acyl-carrier protein] + CoA <-> Acyl carrier protein + (R)-3-hydroxytetradecanoyl-coa  (cytosol)

3. 3 Hydroxyacyl ACPCoA Transacylase (3HAACOAT60)
   (R)-3-Hydroxyhexanoyl-[acyl-carrier protein] + CoA <-> Acyl carrier protein + (R)-Hydroxyhexanoyl-CoA  (cytosol)

4. 3 Hydroxyacyl ACPCoA Transacylase (3HAACOAT80)
   (R)-3-Hydroxyoctanoyl-[acyl-carrier protein] + CoA <-> Acyl carrier protein + (R)-Hydroxyoctanoyl-CoA  (cytosol)

5. 3R  3 Hydroxyacyl CoANADP oxidoreductase (RHACOAR80), EC 1.1.1.36
   3-Oxooctanoyl-CoA + H+ + NADPH <-> NADP+ + (R)-Hydroxyoctanoyl-CoA  (cytosol)
   Genes: WP_064319476.1

6. 3R  3 Hydroxyacyl CoANADP oxidoreductase (RHACOAR60), EC 1.1.1.36
   3-Oxohexanoyl-CoA + H+ + NADPH <-> NADP+ + (R)-Hydroxyhexanoyl-CoA  (cytosol)
   Genes: WP_064319476.1

7. 3R  3 Hydroxyacyl CoANADP oxidoreductase (RHACOAR140), EC 1.1.1.36
   3-Oxotetradecanoyl-CoA + H+ + NADPH <-> NADP+ + (R)-3-hydroxytetradecanoyl-coa  (cytosol)
   Genes: WP_064319476.1

8. R  Hydroxyacyl CoANADP oxidoreductase (RHACOAR120)
   3-Oxododecanoyl-CoA + H+ + NADPH <-> NADP+ + (R)-3-Hydroxydodecanoyl-CoA  (cytosol)
   Genes: WP_064319476.1